Reactions with no subsystem in Moheibacter sediminis CGMCC 1 12708
Subsystem of EMBL GEMs Moheibacter sediminis CGMCC 1 12708, a genome-scale metabolic model of Moheibacter sediminis CGMCC 1 12708. It holds 13 reactions and 11 genes.

1. Arsenate reductase (thioredoxin), EC 1.20.4.4
   Arsenate + Reduced thioredoxin → Arsenite + H2O + Oxidized thioredoxin  (cytosol)
   Genes: WP_084015663.1

2. 3 hydroxyacyl CoA dehydratase  3 hydroxydodecanoyl CoA
   (S)-3-Hydroxydodecanoyl-CoA ⇌ H2O + Trans Dodec 2 enoyl CoA  (cytosol)
   Genes: WP_084015872.1

3. 3 hydroxyacyl CoA dehydrogenase  acetoacetyl CoA
   Acetoacetyl-CoA + H+ + NADH ⇌ NAD+ + S 3 Hydroxybutyryl CoA  (cytosol)
   Genes: WP_084016651.1 or WP_084018323.1

4. 3 hydroxyacyl CoA dehydratase  3 hydroxybutanoyl CoA
   S 3 Hydroxybutyryl CoA ⇌ Crotonoyl-CoA + H2O  (cytosol)
   Genes: WP_084015872.1

5. Hydroxymethylglutaryl CoA synthase (ir), EC 2.3.3.10
   Acetoacetyl-CoA + Acetyl-CoA + H2O → CoA + H+ + Hydroxymethylglutaryl CoA  (cytosol)
   Genes: WP_084018081.1

6. Hydroxymethylglutaryl CoA reductase (ir), EC 1.1.1.34
   2 H+ + 2 NADPH + Hydroxymethylglutaryl CoA → CoA + 2 NADP+ + R Mevalonate  (cytosol)
   Genes: WP_084015490.1

7. Phosphoglycerate kinase
   3-Phospho-D-glyceroyl phosphate + ADP ⇌ 3-Phospho-D-glycerate + ATP  (cytosol)
   Genes: WP_084015263.1

8. Phosphoglycerate mutase, EC 5.4.2.12
   3-Phospho-D-glycerate ⇌ D-Glycerate 2-phosphate  (cytosol)
   Genes: WP_084016664.1

9. Xylose isomerase, EC 5.3.1.5
   D-Fructose → D-Glucose  (cytosol)
   Genes: WP_084018955.1

10. Cystathionine g lyase
   H2O + L Cystathionine → 2-Oxobutanoate + L-Cysteine + Ammonium  (cytosol)
   Genes: WP_084015221.1

11. Biomass reaction
   0.000215957 10-Formyltetrahydrofolate + 0.497466 L-Alanine + 0.000215957 S-Adenosyl-L-methionine + 0.286451 L-Arginine + 0.233442 L-Asparagine + 0.233442 L-Aspartate + 52.4155 ATP + 0.00504062 Calcium + 0.00504062 Chloride + 0.000557809 CoA + 9.68419e-05 Co2+ + 0.129292 CTP + 0.000686609 Cu2+ + 0.0886878 L-Cysteine + 0.0253397 DATP + 0.0261638 DCTP + 0.0261638 DGTP + 0.0253397 DTTP + 0.000215957 FAD + 0.00650293 Fe2+ + 0.00756142 Fe3+ + 0.254849 L-Glutamine + 0.254849 L-Glutamate + 0.59329 Glycine + 0.208303 GTP + 47.0666 H2O + 0.0917461 L-Histidine + 0.281354 L-Isoleucine + 0.189029 Potassium + 0.436303 L-Leucine + 0.332324 L-Lysine + 0.148832 L-Methionine + 0.00840103 Magnesium + 0.000215957 5,10-Methylenetetrahydrofolate + 0.000669178 Mn2+ + 9.68419e-05 Menaquinol 8 + 0.00177318 NAD+ + 0.000432883 NADP+ + 0.179414 L-Phenylalanine + 0.214074 L-Proline + 0.000215957 Pyridoxal 5'-phosphate + 0.000215957 Riboflavin + 0.208977 L-Serine + 0.004201 Sulfate + 0.000215957 5,6,7,8-Tetrahydrofolate + 0.000215957 Thiamine diphosphate + 0.245675 L-Threonine + 0.0550478 L-Tryptophan + 0.133541 L-Tyrosine + 0.0968419 Undecaprenyl-diphospho-N-acetylmuramoyl-(N-acetylglucosamine)-L-ala-D-glu-meso-2,6-diaminopimeloyl-D-ala-D-ala + 0.139553 UTP + 0.409798 L-Valine + 0.000330231 Zinc → 52.2462 ADP + 52.2462 H+ + 52.242 Phosphate + 0.749462 Diphosphate  (cytosol)

12. Cystathionine b lyase
   H2O + L Cystathionine → L-Homocysteine + Ammonium + Pyruvate  (cytosol)
   Genes: WP_084017074.1

13. Cystathionine b synthase
   L-Homocysteine + L-Serine → H2O + L Cystathionine  (cytosol)